# Protein translocation > chloroplast > thylakoid membrane SRP insertion system > stromal sorting factor (STIC2)

Organism: Olea europaea
Source: MapMan bin assignment (PLAZA 5.0)

Genes assigned to this bin (2):
- Oeu048547.1
- Oeu006863.1

Identifier: 23.1.7.2
Parent bin: Protein translocation > chloroplast > thylakoid membrane SRP insertion system
